Pantothenate/CoA biosynthesis: orthologous groups in bacteria and archaea

Protein families (COGs) that take part:

- PanB (COG0413): Ketopantoate hydroxymethyltransferase; EC 2.1.2.11. Reaction: (6R)-5,10-methylene-5,6,7,8-tetrahydrofolate + 3-methyl-2-oxobutanoate + H2O = 2-dehydropantoate + (6S)-5,6,7,8-tetrahydrofolate. Category: Coenzyme transport and metabolism. Found in 1723 of 2296 genomes (most in Gammaproteobacteria 294, Alphaproteobacteria 229, Actinomycetota 205, Bacteroidota 184). PDB 3VAV
- PanE (COG1893): Ketopantoate reductase; EC 1.1.1.169. Reaction: (R)-pantoate + NADP(+) = 2-dehydropantoate + NADPH + H(+). Category: Coenzyme transport and metabolism. Found in 1232 of 2296 genomes (most in Gammaproteobacteria 216, Alphaproteobacteria 154, Actinomycetota 154, Bacilli 137). PDB 1BG6
- PanD (COG0853): Aspartate 1-decarboxylase; EC 4.1.1.11. Reaction: L-aspartate + H(+) = beta-alanine + CO2. Category: Coenzyme transport and metabolism. Found in 1150 of 2296 genomes (most in Gammaproteobacteria 204, Bacteroidota 182, Actinomycetota 152, Betaproteobacteria 108). PDB 1AW8
- GadA (COG0076): Aspartate 1-decarboxylase; EC 4.1.1.11. Reaction: L-aspartate + H(+) = beta-alanine + CO2. Category: Coenzyme transport and metabolism. Found in 1030 of 2296 genomes (most in Gammaproteobacteria 184, Actinomycetota 177, Alphaproteobacteria 131, Bacteroidota 126). PDB 1XEY
- PanC (COG0414): Pantothenate synthetase (pantoate--beta-alanine ligase, AMP-forming); EC 6.3.2.1. Reaction: (R)-pantoate + beta-alanine + ATP = (R)-pantothenate + AMP + diphosphate + H(+). Category: Coenzyme transport and metabolism. Found in 1622 of 2296 genomes (most in Gammaproteobacteria 295, Alphaproteobacteria 231, Actinomycetota 211, Bacteroidota 185). PMID:17968677. PDB 1DIN
- aPPS (COG1701): Archaeal pantothenate synthetase (pantoate--beta-alanine ligase, ADP-forming); EC 6.3.2.44. Reaction: (R)-pantoate + beta-alanine + ATP = (R)-pantothenate + ADP + phosphate + H(+). Category: Coenzyme transport and metabolism. Found in 157 of 2296 genomes (most in Euryarchaeota 99, Crenarchaeota 25, Nitrososphaerota 11, Thermoplasmatota 10). PMID:19666462;22940806. PDB 3WDK
- CoaA (COG1072): Pantothenate kinase; EC 2.7.1.33. Reaction: (R)-pantothenate + ATP = (R)-4'-phosphopantothenate + ADP + H(+). Category: Coenzyme transport and metabolism. Found in 642 of 2296 genomes (most in Actinomycetota 214, Alphaproteobacteria 152, Gammaproteobacteria 133, Bacilli 81). PDB 2GA8
- PanK (COG5146): Pantothenate kinase; EC 2.7.1.33. Reaction: (R)-pantothenate + ATP = (R)-4'-phosphopantothenate + ADP + H(+). Category: Coenzyme transport and metabolism. Found in 51 of 2296 genomes (most in Bacilli 33, Clostridia 7, Chloroflexota 3, Bacteroidota 2). PDB 6UJ5
- PoK (COG1829): Archaeal pantoate kinase; EC 2.7.1.169. Reaction: (R)-pantoate + ATP = (R)-4-phosphopantoate + ADP + H(+). Category: Coenzyme transport and metabolism. Found in 168 of 2296 genomes (most in Euryarchaeota 102, Crenarchaeota 29, Nitrososphaerota 13, Thermoplasmatota 10). PMID:22865846. PDB 6JBC
- CoaBC (COG0452): Phosphopantothenoylcysteine synthetase; EC 4.1.1.36;EC 6.3.2.5. Reaction: N-[(R)-4-phosphopantothenoyl]-L-cysteine + H(+) = (R)-4'-phosphopantetheine + CO2; (R)-4'-phosphopantothenate + L-cysteine + CTP = N-[(R)-4-phosphopantothenoyl]-L-cysteine + CMP + diphosphate + H(+). Category: Coenzyme transport and metabolism. Found in 2083 of 2296 genomes (most in Gammaproteobacteria 313, Alphaproteobacteria 280, Actinomycetota 248, Bacteroidota 183). PDB 3QJG
- CoaD (COG0669): Phosphopantetheine adenylyltransferase; EC 2.7.7.3. Reaction: (R)-4'-phosphopantetheine + ATP + H(+) = 3'-dephospho-CoA + diphosphate. Category: Coenzyme transport and metabolism. Found in 1987 of 2296 genomes (most in Gammaproteobacteria 322, Alphaproteobacteria 286, Actinomycetota 249, Bacteroidota 187). PDB 3F3M
- CAB4 (COG1019): Phosphopantetheine adenylyltransferase; EC 2.7.7.3. Reaction: (R)-4'-phosphopantetheine + ATP + H(+) = 3'-dephospho-CoA + diphosphate. Category: Coenzyme transport and metabolism. Found in 150 of 2296 genomes (most in Euryarchaeota 100, Thermoplasmatota 16, Nitrososphaerota 12, Asgardarchaeota 8). PDB 3DO8
- CoaE (COG0237): Dephospho-CoA kinase; EC 2.7.1.24. Reaction: 3'-dephospho-CoA + ATP = ADP + CoA + H(+). Category: Coenzyme transport and metabolism. Found in 2212 of 2296 genomes (most in Gammaproteobacteria 324, Alphaproteobacteria 286, Actinomycetota 246, Bacteroidota 187). PDB 1JJV
